Carbohydrate-active enzymes of one genome, by CAZy family (locus or protein name [GenBank protein]).
Glycoside Hydrolases (GH) in 14 proteins; GlycosylTransferases (GT) in 34 proteins; Carbohydrate Esterases (CE) in 2 proteins; Carbohydrate-Binding Modules (CBM) in 6 proteins

GH2 (1): A6B42_00200 [QLD32292.1]
GH3 (1): A6B42_06265 (NagZ) [QLD33392.1]
GH23 (3): A6B42_00780 (MltF) [QLD32392.1]; A6B42_09265 (MltC) [QLD33937.1]; A6B42_04930 [QLD33146.1]
GH31 (1): A6B42_09715 [QLD34012.1]
GH32 (1): A6B42_08310 [QLD33758.1]
GH77 (1): A6B42_01640 (MalQ) [QLD34247.1]
GH102 (1): A6B42_03065 (MltA) [QLD32811.1]
GH103 (1): A6B42_04895 [QLD33140.1]
GH104 (1): A6B42_04990 [QLD33157.1]
GHnc (1): A6B42_10930 (MltG) [QLD34221.1]
GT2 (6): A6B42_08235 [QLD33743.1]; A6B42_10900 [QLD34215.1]; A6B42_01890 [QLD32589.1]; A6B42_03030 [QLD32805.1]; A6B42_01885 [QLD32588.1]; A6B42_08230 [QLD33742.1]
GT5 (1): A6B42_05770 (GlgA) [QLD33301.1]
GT9 (5): A6B42_00470 (RfaC) [QLD32343.1]; A6B42_02555 [QLD32714.1]; A6B42_03035 [QLD32806.1]; A6B42_00465 (WaaF) [QLD32342.1]; A6B42_06675 [QLD33470.1]
GT19 (1): A6B42_07840 (LpxB) [QLD33674.1]
GT25 (1): A6B42_01875 [QLD32586.1]
GT26 (1): A6B42_10855 (RffM) [QLD34214.1]
GT28 (1): A6B42_00850 (MurG) [QLD32401.1]
GT30 (1): A6B42_02045 (WaaA) [QLD32617.1]
GT32 (1): A6B42_08930 [QLD33873.1]
GT35 (2): A6B42_01645 (MalP) [QLD32549.1]; A6B42_05765 [QLD33300.1]
GT41 (1): A6B42_10730 [QLD34192.1]
GT51 (3): A6B42_00190 (MrcB) [QLD32290.1]; A6B42_03460 (MtgA) [QLD32884.1]; A6B42_06535 [QLD33444.1]
GT52 (2): A6B42_08245 [QLD33745.1]; A6B42_01870 [QLD32585.1]
GT56 (1): A6B42_10845 [QLD34212.1]
GT119 (2): A6B42_00855 (FtsW) [QLD32402.1]; A6B42_09680 (RodA) [QLD34308.1]
GT120 (1): A6B42_10850 [QLD34213.1]
GT121 (1): A6B42_08190 [QLD33734.1]
GT122 (1): A6B42_08240 [QLD33744.1]
GT129 (1): A6B42_01880 [QLD32587.1]
GTnc (1): A6B42_02550 [QLD32713.1]
CE9 (1): A6B42_07925 (NagA) [QLD33686.1]
CE11 (1): A6B42_00820 (LpxC) [QLD32395.1]
CBM48+GH13 (2): A6B42_05780 (GlgX) [QLD33303.1]; A6B42_05785 (GlgB) [QLD33304.1]
CBM50 (4): A6B42_00385 [QLD32326.1]; A6B42_00395 [QLD32328.1]; A6B42_00750 (LysM) [QLD32389.1]; A6B42_02065 [QLD32621.1]

Name of this entry: Mannheimia varigena F222.